# Polyamine metabolism > polyamine conjugation > polyamine N-acetyltransferase (NATA)

Organism: Chenopodium quinoa
Source: MapMan bin assignment (MapMan store resource 546)

Genes assigned to this bin (3):
- aur62012284-ra
- aur62022924-ra
- aur62030580-ra

Identifier: 8.4.3
Parent bin: Polyamine metabolism > polyamine conjugation
